Fatty acid biosynthesis - Streptococcus suivaginalis
KEGG pathway ssuv00061
Organism: Streptococcus suivaginalis (Prokaryotes > Bacteria > Bacilli > Streptococcus)
Genes are placed on KEGG's reference pathway by orthology. The organism may not use every step.
Only part of this genome's gene assignments is listed here.
Class: Metabolism > Lipid metabolism

Fatty acid biosynthesis, elongation (module M00083, complete in this genome):
(1) Acetyl-[acyl-carrier protein] + Malonyl-[acyl-carrier protein] => Acetoacetyl-[acp]. Acetyl-[acyl-carrier protein] + Malonyl-[acyl-carrier protein] <=> Acetoacetyl-[acp] + CO2 + Acyl-carrier protein (R04355, EC 2.3.1.179). Catalysed by 3-oxoacyl-[acyl-carrier-protein] synthase II: fabF (PXH68_01675).
(2) Acetoacetyl-[acp] <=> (3R)-3-Hydroxybutanoyl-[acyl-carrier protein]. Reaction R04533.
(3) (3R)-3-Hydroxybutanoyl-[acyl-carrier protein] <=> But-2-enoyl-[acyl-carrier protein]. (3R)-3-Hydroxybutanoyl-[acyl-carrier protein] <=> But-2-enoyl-[acyl-carrier protein] + H2O (R04428, EC 4.2.1.59). Catalysed by 3-hydroxyacyl-[acyl-carrier-protein] dehydratase: fabZ (PXH68_01685).
(4) But-2-enoyl-[acyl-carrier protein] <=> Butyryl-[acp]. Butyryl-[acp] + NAD+ <=> But-2-enoyl-[acyl-carrier protein] + NADH + H+ (R04429, EC 1.3.1.9). Catalysed by enoyl-[acyl-carrier protein] reductase II: fabK (PXH68_01660).
(5) Butyryl-[acp] + Malonyl-[acyl-carrier protein] => 3-Oxohexanoyl-[acp]. Butyryl-[acp] + Malonyl-[acyl-carrier protein] <=> 3-Oxohexanoyl-[acp] + CO2 + Acyl-carrier protein (R04952, EC 2.3.1.179). Catalysed by 3-oxoacyl-[acyl-carrier-protein] synthase II: fabF.
(6) 3-Oxohexanoyl-[acp] <=> (3R)-3-Hydroxyhexanoyl-[acyl-carrier protein]. Reaction R04953.
(7) (3R)-3-Hydroxyhexanoyl-[acyl-carrier protein] <=> trans-Hex-2-enoyl-[acp]. (3R)-3-Hydroxyhexanoyl-[acyl-carrier protein] <=> trans-Hex-2-enoyl-[acp] + H2O (R04954, EC 4.2.1.59). Catalysed by 3-hydroxyacyl-[acyl-carrier-protein] dehydratase: fabZ.
(8) trans-Hex-2-enoyl-[acp] <=> Hexanoyl-[acp]. Hexanoyl-[acp] + NAD+ <=> trans-Hex-2-enoyl-[acp] + NADH + H+ (R04955, EC 1.3.1.9). Catalysed by enoyl-[acyl-carrier protein] reductase II: fabK.
(9) Hexanoyl-[acp] + Malonyl-[acyl-carrier protein] => 3-Oxooctanoyl-[acp]. Hexanoyl-[acp] + Malonyl-[acyl-carrier protein] <=> 3-Oxooctanoyl-[acp] + CO2 + Acyl-carrier protein (R04957, EC 2.3.1.179). Catalysed by 3-oxoacyl-[acyl-carrier-protein] synthase II: fabF.
(10) 3-Oxooctanoyl-[acp] <=> (3R)-3-Hydroxyoctanoyl-[acyl-carrier protein]. Reaction R04536.
(11) (3R)-3-Hydroxyoctanoyl-[acyl-carrier protein] <=> trans-Oct-2-enoyl-[acp]. (3R)-3-Hydroxyoctanoyl-[acyl-carrier protein] <=> trans-Oct-2-enoyl-[acp] + H2O (R04537, EC 4.2.1.59). Catalysed by 3-hydroxyacyl-[acyl-carrier-protein] dehydratase: fabZ.
(12) trans-Oct-2-enoyl-[acp] <=> Octanoyl-[acp]. Octanoyl-[acp] + NAD+ <=> trans-Oct-2-enoyl-[acp] + NADH + H+ (R04958, EC 1.3.1.9). Catalysed by enoyl-[acyl-carrier protein] reductase II: fabK.
(13) Octanoyl-[acp] + Malonyl-[acyl-carrier protein] => 3-Oxodecanoyl-[acp]. Octanoyl-[acp] + Malonyl-[acyl-carrier protein] <=> 3-Oxodecanoyl-[acp] + CO2 + Acyl-carrier protein (R04960, EC 2.3.1.179). Catalysed by 3-oxoacyl-[acyl-carrier-protein] synthase II: fabF.
(14) 3-Oxodecanoyl-[acp] <=> (3R)-3-Hydroxydecanoyl-[acyl-carrier protein]. Reaction R04534.
(15) (3R)-3-Hydroxydecanoyl-[acyl-carrier protein] <=> trans-Dec-2-enoyl-[acp]. (3R)-3-Hydroxydecanoyl-[acyl-carrier protein] <=> trans-Dec-2-enoyl-[acp] + H2O (R04535, EC 4.2.1.59). Catalysed by 3-hydroxyacyl-[acyl-carrier-protein] dehydratase: fabZ.
(16) trans-Dec-2-enoyl-[acp] <=> Decanoyl-[acp]. Decanoyl-[acp] + NAD+ <=> trans-Dec-2-enoyl-[acp] + NADH + H+ (R04961, EC 1.3.1.9). Catalysed by enoyl-[acyl-carrier protein] reductase II: fabK.
(17) Decanoyl-[acp] + Malonyl-[acyl-carrier protein] => 3-Oxododecanoyl-[acp]. Decanoyl-[acp] + Malonyl-[acyl-carrier protein] <=> 3-Oxododecanoyl-[acp] + CO2 + Acyl-carrier protein (R04963, EC 2.3.1.179). Catalysed by 3-oxoacyl-[acyl-carrier-protein] synthase II: fabF.
(18) 3-Oxododecanoyl-[acp] <=> (3R)-3-Hydroxydodecanoyl-[acyl-carrier protein]. Reaction R04964.
(19) (3R)-3-Hydroxydodecanoyl-[acyl-carrier protein] <=> trans-Dodec-2-enoyl-[acp]. (3R)-3-Hydroxydodecanoyl-[acyl-carrier protein] <=> trans-Dodec-2-enoyl-[acp] + H2O (R04965, EC 4.2.1.59). Catalysed by 3-hydroxyacyl-[acyl-carrier-protein] dehydratase: fabZ.
(20) trans-Dodec-2-enoyl-[acp] <=> Dodecanoyl-[acyl-carrier protein]. Dodecanoyl-[acyl-carrier protein] + NAD+ <=> trans-Dodec-2-enoyl-[acp] + NADH + H+ (R04724, EC 1.3.1.9). Catalysed by enoyl-[acyl-carrier protein] reductase II: fabK.
(21) Dodecanoyl-[acyl-carrier protein] + Malonyl-[acyl-carrier protein] => 3-Oxotetradecanoyl-[acp]. Dodecanoyl-[acyl-carrier protein] + Malonyl-[acyl-carrier protein] <=> 3-Oxotetradecanoyl-[acp] + CO2 + Acyl-carrier protein (R04726, EC 2.3.1.179). Catalysed by 3-oxoacyl-[acyl-carrier-protein] synthase II: fabF.
(22) 3-Oxotetradecanoyl-[acp] <=> (3R)-3-Hydroxytetradecanoyl-[acyl-carrier protein]. Reaction R04566.
(23) (3R)-3-Hydroxytetradecanoyl-[acyl-carrier protein] <=> trans-Tetradec-2-enoyl-[acp]. (3R)-3-Hydroxytetradecanoyl-[acyl-carrier protein] <=> trans-Tetradec-2-enoyl-[acp] + H2O (R04568, EC 4.2.1.59). Catalysed by 3-hydroxyacyl-[acyl-carrier-protein] dehydratase: fabZ.
(24) trans-Tetradec-2-enoyl-[acp] <=> Tetradecanoyl-[acp]. Tetradecanoyl-[acp] + NAD+ <=> trans-Tetradec-2-enoyl-[acp] + NADH + H+ (R04966, EC 1.3.1.9). Catalysed by enoyl-[acyl-carrier protein] reductase II: fabK.
(25) Tetradecanoyl-[acp] + Malonyl-[acyl-carrier protein] => 3-Oxohexadecanoyl-[acp]. Tetradecanoyl-[acp] + Malonyl-[acyl-carrier protein] <=> 3-Oxohexadecanoyl-[acp] + CO2 + Acyl-carrier protein (R04968, EC 2.3.1.179). Catalysed by 3-oxoacyl-[acyl-carrier-protein] synthase II: fabF.
(26) 3-Oxohexadecanoyl-[acp] <=> (3R)-3-Hydroxypalmitoyl-[acyl-carrier protein]. Reaction R04543.
(27) (3R)-3-Hydroxypalmitoyl-[acyl-carrier protein] <=> trans-Hexadec-2-enoyl-[acp]. (3R)-3-Hydroxypalmitoyl-[acyl-carrier protein] <=> trans-Hexadec-2-enoyl-[acp] + H2O (R04544, EC 4.2.1.59). Catalysed by 3-hydroxyacyl-[acyl-carrier-protein] dehydratase: fabZ.
(28) trans-Hexadec-2-enoyl-[acp] <=> Hexadecanoyl-[acp]. Hexadecanoyl-[acp] + NAD+ <=> trans-Hexadec-2-enoyl-[acp] + NADH + H+ (R04969, EC 1.3.1.9). Catalysed by enoyl-[acyl-carrier protein] reductase II: fabK.

Further reactions:
- Acetyl-CoA <=> Malonyl-CoA. ATP + Acetyl-CoA + HCO3- <=> ADP + Orthophosphate + Malonyl-CoA (R00742, EC 6.4.1.2). Catalysed by acetyl-CoA carboxylase, biotin carboxylase subunit: PXH68_01690; acetyl-CoA carboxylase carboxyl transferase subunit beta: accD (PXH68_01695); acetyl-CoA carboxylase biotin carboxyl carrier protein: accB (PXH68_01680).
- Malonyl-CoA => Malonyl-[acyl-carrier protein]. Malonyl-CoA + Acyl-carrier protein <=> CoA + Malonyl-[acyl-carrier protein] (R01626, EC 2.3.1.39). Catalysed by [acyl-carrier-protein] S-malonyltransferase: fabD (PXH68_01665).
- Acyl-[acyl-carrier protein] + Malonyl-[acyl-carrier protein] => 3-Oxoacyl-[acyl-carrier protein]. Acyl-[acyl-carrier protein] + Malonyl-[acyl-carrier protein] <=> 3-Oxoacyl-[acyl-carrier protein] + CO2 + Acyl-carrier protein (R02768, EC 2.3.1.179). Catalysed by 3-oxoacyl-[acyl-carrier-protein] synthase II: fabF.
- (3R)-3-Hydroxyacyl-[acyl-carrier protein] <=> trans-2,3-Dehydroacyl-[acyl-carrier protein]. (3R)-3-Hydroxyacyl-[acyl-carrier protein] <=> trans-2,3-Dehydroacyl-[acyl-carrier protein] + H2O (R10208, EC 4.2.1.59). Catalysed by 3-hydroxyacyl-[acyl-carrier-protein] dehydratase: fabZ.
- trans-2,3-Dehydroacyl-[acyl-carrier protein] <=> Acyl-[acyl-carrier protein]. Acyl-[acyl-carrier protein] + NAD+ <=> trans-2,3-Dehydroacyl-[acyl-carrier protein] + NADH + H+ (R01403, EC 1.3.1.9). Catalysed by enoyl-[acyl-carrier protein] reductase II: fabK.
- Hexadecanoyl-[acp] + Malonyl-[acyl-carrier protein] => 3-Oxostearoyl-[acp]. Hexadecanoyl-[acp] + Malonyl-[acyl-carrier protein] <=> 3-Oxostearoyl-[acp] + Acyl-carrier protein + CO2 (R07762, EC 2.3.1.179). Catalysed by 3-oxoacyl-[acyl-carrier-protein] synthase II: fabF.
- (3R)-3-Hydroxyoctadecanoyl-[acyl-carrier protein] <=> (2E)-Octadecenoyl-[acp]. (3R)-3-Hydroxyoctadecanoyl-[acyl-carrier protein] <=> (2E)-Octadecenoyl-[acp] + H2O (R07764, EC 2.3.1.-, 4.2.1.-). Catalysed by 3-hydroxyacyl-[acyl-carrier-protein] dehydratase: fabZ.
- (2E)-Octadecenoyl-[acp] <=> Octadecanoyl-[acyl-carrier protein]. (2E)-Octadecenoyl-[acp] + NADH + H+ <=> Octadecanoyl-[acyl-carrier protein] + NAD+ (R07765, EC 1.3.1.9). Catalysed by enoyl-[acyl-carrier protein] reductase II: fabK.

Modules complete in this genome:
- Fatty acid biosynthesis, elongation (M00083)
